Pathway: Sulfur relay system - Quillaja saponaria (soapbark tree)
KEGG pathway qsa04122
Organism: Quillaja saponaria (soapbark tree) (Eukaryotes > Plants > Eudicots > Quillaja family)
The steps and any description are KEGG's general ones. This genome's genes are matched to them by orthology.
Class: Genetic Information Processing > Folding, sorting and degradation

Interactions and regulation (reference wiring, genes placed by orthology):
* Key: -> activation, -| inhibition, => induced expression, =| repressed expression, --- binding, -+- dissociation, ..> indirect effect, -/- lost interaction, ... state change.
* O6P43_033955 [iscS]/O6P43_024500 [iscS] -> O6P43_001217 [TST]/O6P43_029370 [TST]
* O6P43_001217 [TST]/O6P43_029370 [TST] -> O6P43_021209 [MOCS3]
* O6P43_018743 [CTU1] -> O6P43_010136 [CTU2]
* O6P43_033955 [iscS]/O6P43_024500 [iscS] -> O6P43_021209 [MOCS3]
* O6P43_017535 [URM1]/O6P43_027154 [URM1] -> O6P43_021209 [MOCS3]
* O6P43_020934 [MOCS2B]/O6P43_014682 [MOCS2B] --- O6P43_021209 [MOCS3]; O6P43_002396 [MOCS2A]

Genes:
* O6P43_033955: Cysteine desulfurase-like protein [K04487; EC 2.8.1.7]
* O6P43_024500: Cysteine desulfurase-like protein [K04487; EC 2.8.1.7]
* O6P43_001217: Sulfurtransferase [K01011; EC 2.8.1.1, 2.8.1.2]
* O6P43_029370: Sulfurtransferase [K01011; EC 2.8.1.1, 2.8.1.2]
* O6P43_017535: Ubiquitin related modifier 1 [K12161]
* O6P43_027154: Ubiquitin related modifier 1 [K12161]
* O6P43_021209: Adenylyltransferase and sulfurtransferase MOCS3 [K11996; EC 2.7.7.80, 2.8.1.11]
* O6P43_018743: Cytoplasmic tRNA 2-thiolation protein 1 [K14168; EC 2.7.7.-]
* O6P43_010136: Cytoplasmic tRNA 2-thiolation protein 2 [K14169]
* O6P43_002396: Molybdopterin synthase sulfur carrier subunit [K21232]
* O6P43_020934: Molybdopterin synthase catalytic subunit [K03635; EC 2.8.1.12]
* O6P43_014682: Molybdopterin synthase catalytic subunit [K03635; EC 2.8.1.12]
* O6P43_001295: cyclic pyranopterin monophosphate synthase, mitochondrial [K03639; EC 4.1.99.22]
* O6P43_026123: cyclic pyranopterin monophosphate synthase accessory protein, mitochondrial [K03637; EC 4.6.1.17]
